One subsystem of Gut microbiome atlas model msp_0085, a genome-scale metabolic model of unclassified Eisenbergiella (metagenomic species pangenome msp_0085): 7 reactions.
The model file names no subsystems; reactions are grouped by the subsystem or pathway that their identifiers have in BiGG, VMH, KEGG or MetaCyc, so a group may be only a fragment of its pathway.

reaction | equation | compartment | EC | gene rule | PMID
3-Fumarylpyruvate acylhydrolase | H2O + 3-Fumarylpyruvate -> Pyruvate + H+ + Fumarate | cytosol | 3.7.1.5 | - | -
4-Fumarylacetoacetate fumarylhydrola | H2O + Fumarylacetoacetate -> H+ + Fumarate + Acetoacetate | cytosol | 3.7.1.2 | - | -
4-Hydroxyphenylacetate:CoA ligase (AMP-forming) | ATP + CoA + H+ + 4-Hydroxyphenylacetate -> PPi + AMP + 4-Hydroxyphenylacetyl-CoA | cytosol | 6.2.1.30, 6.2.1.- | - | -
5-carboxymethyl-2-hydroxymuconic-semialdehyde:NAD+ oxidoreductase | H2O + NAD + 5-Carboxymethyl-2-hydroxymuconic semialdehyde -> NADH + 2 H+ + 5-Carboxymethyl-2-hydroxymuconate | cytosol | 1.2.1.45, 1.2.1.60 | - | -
5-Carboxymethyl-2-hydroxymuconate | 5-Carboxymethyl-2-hydroxymuconate -> 5-Carboxy-2-oxohept-3-enedioate | cytosol | 5.3.3.10 | - | -
5-Carboxymethyl-2-hydroxymuconic-semialdehyde:NADP+ oxidoreductase | H2O + NADP + 5-Carboxymethyl-2-hydroxymuconic semialdehyde -> NADPH + 2 H+ + 5-Carboxymethyl-2-hydroxymuconate | cytosol | 1.2.1.45 | - | -
3,4-Dihydroxyphenylethyleneglycol:NAD+ oxidoreductase | NADH + H+ + 3,4-Dihydroxymandelaldehyde -> NAD + 3,4-Dihydroxyphenylethyleneglycol | cytosol | 1.1.1.1 | - | -

Subsystem: Tyrosine metabolism